EMBL GEMs Mycobacterium peregrinum CSUR P2098: Membrane Lipid Metabolism
Organism: Mycobacterium peregrinum CSUR P2098
48 reactions and 38 genes.
The model file names no subsystems; reactions are grouped by the subsystem or pathway that their identifiers have in BiGG, VMH, KEGG or MetaCyc, so a group may be only a fragment of its pathway.

1. Acetyl-CoA acyltransferase (hexadecanoyl-CoA), (r)
   3-Oxooctadecanoyl-CoA + CoA <-> Acetyl-CoA + Palmitoyl-CoA (n-C16:0CoA)  (cytosol)
   Genes: WP_055112429.1 or WP_055116620.1 or WP_055120053.1 or WP_055121046.1

2. Acetyl-CoA C-acetyltransferase, EC 2.3.1.9
   2 Acetyl-CoA <-> Acetoacetyl-CoA + CoA  (cytosol)
   Genes: WP_055111359.1 or WP_055112429.1 or WP_055112459.1 or WP_055116141.1 or WP_055116620.1 or WP_055116771.1 or WP_055120053.1 or WP_055121046.1

3. 3-hydroxyacyl-CoA dehydrogenase (acetoacetyl-CoA), EC 1.1.1.35
   Acetoacetyl-CoA + H+ + NADH <-> (S)-3-Hydroxybutanoyl-CoA + NAD+  (cytosol)
   Genes: WP_055119399.1

4. 3-hydroxyacyl-CoA dehydratase (3-hydroxybutanoyl-CoA), EC 4.2.1.55
   (S)-3-Hydroxybutanoyl-CoA <-> Crotonoyl-CoA + H2O  (cytosol)
   Genes: WP_055110037.1 or WP_055110603.1 or WP_055111238.1 or WP_055111369.1 or WP_055112199.1 or WP_055112667.1 or WP_055115857.1 or WP_055116777.1 or WP_055117021.1

5. Acyl-CoA dehydrogenase (butanoyl-CoA), EC 1.3.99.3
   Butanoyl-CoA + FAD <-> Crotonoyl-CoA + FADH2  (cytosol)
   Genes: WP_019345108.1 or WP_055109896.1 or ACZYZ2_RS13660 [WP_055112260_1] or WP_055112402.1 or WP_055112425.1 or WP_055117287.1 or WP_055118943.1 or WP_055119374.1 or WP_055119695.1

6. 3-hydroxyacyl-CoA dehydrogenase (acetoacetyl-CoA), EC 1.1.1.35
   (S)-3-Hydroxybutanoyl-CoA + NAD+ -> Acetoacetyl-CoA + H+ + NADH  (cytosol)
   Genes: WP_039323835.1

7. 3-ketoacyl-CoA thiolase, EC 2.3.1.9
   Acetoacetyl-CoA + CoA -> 2 Acetyl-CoA  (cytosol)
   Genes: WP_055116620.1 or WP_055120053.1 or WP_055121046.1

8. Acetyl-CoA C-acyltransferase (butanoyl-CoA) (r), EC 2.3.1.9
   Acetyl-CoA + Butanoyl-CoA <-> 3-Oxohexanoyl-CoA + CoA  (cytosol)
   Genes: WP_055112429.1 or WP_055116620.1 or WP_055116771.1 or WP_055120053.1 or WP_055121046.1

9. 3-hydroxyacyl-CoA dehydrogenase (3-oxohexanoyl-CoA), EC 1.1.1.35
   3-Oxohexanoyl-CoA + H+ + NADH <-> (S)-3-Hydroxyhexanoyl-CoA + NAD+  (cytosol)
   Genes: WP_055119399.1

10. 3-hydroxyacyl-CoA dehydratase (3-hydroxyhexanoyl-CoA), EC 4.2.1.74
   (S)-3-Hydroxyhexanoyl-CoA <-> H2O + Trans-Hex-2-enoyl-CoA  (cytosol)
   Genes: WP_055110037.1 or WP_055110603.1 or WP_055111238.1 or WP_055111369.1 or WP_055112199.1 or WP_055113104.1 or WP_055115857.1 or WP_055116777.1 or WP_055117021.1

11. Acyl-CoA dehydrogenase (hexanoyl-CoA), EC 1.3.99.3
   FAD + Hexanoyl-CoA (n-C6:0CoA) <-> FADH2 + Trans-Hex-2-enoyl-CoA  (cytosol)
   Genes: WP_019345108.1 or WP_055109896.1 or ACZYZ2_RS13660 [WP_055112260_1] or WP_055112402.1 or WP_055112425.1 or WP_055117287.1 or WP_055118943.1 or WP_055119374.1 or WP_055119695.1

12. 3-hydroxyacyl-CoA dehydrogenase (3-oxohexanoyl-CoA), EC 1.1.1.35
   (S)-3-Hydroxyhexanoyl-CoA + NAD+ -> 3-Oxohexanoyl-CoA + H+ + NADH  (cytosol)
   Genes: WP_039323835.1

13. Acetyl-CoA C-acyltransferase (hexanoyl-CoA) (r), EC 2.3.1.9
   Acetyl-CoA + Hexanoyl-CoA (n-C6:0CoA) <-> 3-Oxooctanoyl-CoA + CoA  (cytosol)
   Genes: WP_055112429.1 or WP_055116620.1 or WP_055116771.1 or WP_055120053.1 or WP_055121046.1

14. 3-hydroxyacyl-CoA dehydrogenase (3-oxooctanoyl-CoA), EC 1.1.1.35
   3-Oxooctanoyl-CoA + H+ + NADH <-> (S)-3-Hydroxyoctanoyl-CoA + NAD+  (cytosol)
   Genes: WP_055119399.1

15. 3-hydroxyacyl-CoA dehydratase (3-hydroxyoctanoyl-CoA), EC 4.2.1.74
   (S)-3-Hydroxyoctanoyl-CoA <-> H2O + Trans-Oct-2-enoyl-CoA  (cytosol)
   Genes: WP_055110037.1 or WP_055110603.1 or WP_055111238.1 or WP_055111369.1 or WP_055112199.1 or WP_055113104.1 or WP_055115857.1 or WP_055116777.1 or WP_055117021.1

16. Acyl-CoA dehydrogenase (octanoyl-CoA), EC 1.3.99.3
   FAD + Octanoyl-CoA (n-C8:0CoA) <-> FADH2 + Trans-Oct-2-enoyl-CoA  (cytosol)
   Genes: WP_019345108.1 or WP_055109896.1 or ACZYZ2_RS13660 [WP_055112260_1] or WP_055112402.1 or WP_055112425.1 or WP_055117287.1 or WP_055118943.1 or WP_055119695.1

17. 3-hydroxyacyl-CoA dehydrogenase (3-oxooctanoyl-CoA), EC 1.1.1.35
   (S)-3-Hydroxyoctanoyl-CoA + NAD+ -> 3-Oxooctanoyl-CoA + H+ + NADH  (cytosol)
   Genes: WP_039323835.1

18. Acetyl-CoA C-acyltransferase (octanoyl-CoA) (r), EC 2.3.1.9
   Acetyl-CoA + Octanoyl-CoA (n-C8:0CoA) <-> 3-Oxodecanoyl-CoA + CoA  (cytosol)
   Genes: WP_055112429.1 or WP_055116620.1 or WP_055116771.1 or WP_055120053.1 or WP_055121046.1

19. 3-hydroxyacyl-CoA dehydrogenase (3-oxodecanoyl-CoA), EC 1.1.1.35
   3-Oxodecanoyl-CoA + H+ + NADH <-> (S)-3-Hydroxydecanoyl-CoA + NAD+  (cytosol)
   Genes: WP_055119399.1

20. 3-hydroxyacyl-CoA dehydratase (3-hydroxydecanoyl-CoA), EC 4.2.1.74
   (S)-3-Hydroxydecanoyl-CoA <-> Trans-Dec-2-enoyl-CoA + H2O  (cytosol)
   Genes: WP_055110037.1 or WP_055110603.1 or WP_055111238.1 or WP_055111369.1 or WP_055112199.1 or WP_055113104.1 or WP_055115857.1 or WP_055116777.1 or WP_055117021.1

21. Acyl-CoA dehydrogenase (decanoyl-CoA), EC 1.3.99.3
   Decanoyl-CoA (n-C10:0CoA) + FAD <-> Trans-Dec-2-enoyl-CoA + FADH2  (cytosol)
   Genes: WP_019345108.1 or WP_055109896.1 or ACZYZ2_RS13660 [WP_055112260_1] or WP_055112402.1 or WP_055112425.1 or WP_055117287.1 or WP_055118943.1 or WP_055119695.1

22. 3-hydroxyacyl-CoA dehydrogenase (3-oxodecanoyl-CoA), EC 1.1.1.35
   (S)-3-Hydroxydecanoyl-CoA + NAD+ -> 3-Oxodecanoyl-CoA + H+ + NADH  (cytosol)
   Genes: WP_039323835.1

23. Acetyl-CoA C-acyltransferase (dodecanoyl-CoA) (r), EC 2.3.1.9
   Acetyl-CoA + Dodecanoyl-CoA (n-C12:0CoA) <-> 3-Oxotetradecanoyl-CoA + CoA  (cytosol)
   Genes: WP_055112429.1 or WP_055116620.1 or WP_055116771.1 or WP_055120053.1 or WP_055121046.1

24. 3-hydroxyacyl-CoA dehydrogenase (3-oxotetradecanoyl-CoA), EC 1.1.1.35
   3-Oxotetradecanoyl-CoA + H+ + NADH <-> (S)-3-Hydroxytetradecanoyl-CoA + NAD+  (cytosol)
   Genes: WP_055119399.1

25. 3-hydroxyacyl-CoA dehydratase (3-hydroxytetradecanoyl-CoA), EC 4.2.1.74
   (S)-3-Hydroxytetradecanoyl-CoA <-> H2O + Trans-Tetradec-2-enoyl-CoA  (cytosol)
   Genes: WP_055110037.1 or WP_055110603.1 or WP_055111238.1 or WP_055111369.1 or WP_055112199.1 or WP_055113104.1 or WP_055115857.1 or WP_055116777.1 or WP_055117021.1

26. Acyl-CoA dehydrogenase (tetradecanoyl-CoA), EC 1.3.99.3
   FAD + Tetradecanoyl-CoA (n-C14:0CoA) <-> FADH2 + Trans-Tetradec-2-enoyl-CoA  (cytosol)
   Genes: WP_019345108.1 or WP_055109896.1 or ACZYZ2_RS13660 [WP_055112260_1] or WP_055112402.1 or WP_055112425.1 or WP_055117287.1 or WP_055118943.1 or WP_055119695.1

27. 3-cis-2-trans-enoyl-CoA isomerase, EC 5.3.3.8
   Tetradecenoyl-CoA (n-C14:1CoA) <-> Trans-Tetradec-2-enoyl-CoA  (cytosol)
   Genes: WP_055110037.1 or WP_055110603.1 or WP_055111238.1 or WP_055111369.1 or WP_055112199.1 or WP_055115857.1 or WP_055117021.1

28. 3-hydroxyacyl-CoA dehydrogenase (3-oxotetradecanoyl-CoA), EC 1.1.1.35
   (S)-3-Hydroxytetradecanoyl-CoA + NAD+ -> 3-Oxotetradecanoyl-CoA + H+ + NADH  (cytosol)
   Genes: WP_039323835.1

29. Acetyl-CoA C-acyltransferase (tetradecanoyl-CoA) (r), EC 2.3.1.9
   Acetyl-CoA + Tetradecanoyl-CoA (n-C14:0CoA) <-> 3-Oxohexadecanoyl-CoA + CoA  (cytosol)
   Genes: WP_055112429.1 or WP_055116620.1 or WP_055116771.1 or WP_055120053.1 or WP_055121046.1

30. 3-hydroxyacyl-CoA dehydrogenase (3-oxohexadecanoyl-CoA), EC 1.1.1.35
   3-Oxohexadecanoyl-CoA + H+ + NADH <-> (S)-3-Hydroxyhexadecanoyl-CoA + NAD+  (cytosol)
   Genes: WP_055119399.1

31. 3-hydroxyacyl-CoA dehydratase (3-hydroxyhexadecanoyl-CoA), EC 4.2.1.74
   (S)-3-Hydroxyhexadecanoyl-CoA <-> H2O + Trans-Hexadec-2-enoyl-CoA  (cytosol)
   Genes: WP_055110037.1 or WP_055110603.1 or WP_055111238.1 or WP_055111369.1 or WP_055112199.1 or WP_055113104.1 or WP_055115857.1 or WP_055116777.1 or WP_055117021.1

32. Acyl-CoA dehydrogenase (hexadecanoyl-CoA), EC 1.3.99.3
   FAD + Palmitoyl-CoA (n-C16:0CoA) <-> FADH2 + Trans-Hexadec-2-enoyl-CoA  (cytosol)
   Genes: WP_019345108.1 or WP_055109896.1 or ACZYZ2_RS13660 [WP_055112260_1] or WP_055112402.1 or WP_055112425.1 or WP_055117287.1 or WP_055118943.1 or WP_055119695.1

33. 3-cis-2-trans-enoyl-CoA isomerase, EC 5.3.3.8
   Hexadecenoyl-CoA (n-C16:1CoA) <-> Trans-Hexadec-2-enoyl-CoA  (cytosol)
   Genes: WP_055110037.1 or WP_055110603.1 or WP_055111238.1 or WP_055111369.1 or WP_055112199.1 or WP_055115857.1 or WP_055117021.1

34. 3-hydroxyacyl-CoA dehydrogenase (3-oxohexadecanoyl-CoA), EC 1.1.1.35
   (S)-3-Hydroxyhexadecanoyl-CoA + NAD+ -> 3-Oxohexadecanoyl-CoA + H+ + NADH  (cytosol)
   Genes: WP_039323835.1

35. Acetyl-CoA carboxylase, EC 6.4.1.2
   Acetyl-CoA + ATP + Bicarbonate -> ADP + H+ + Malonyl-CoA + Phosphate  (cytosol)
   Genes: (WP_055111898.1 and WP_055117420.1) or (WP_055111898.1 and WP_082448904.1) or (ACZYZ2_RS17800 [WP_055118670_1] and ACZYZ2_RS13090 [WP_055119839_1])

36. Malonyl-CoA-ACP transacylase, EC 2.3.1.86
   Acyl carrier protein + Malonyl-CoA <-> CoA + Malonyl-[acyl-carrier protein]  (cytosol)
   Genes: WP_055111498.1 or WP_082449010.1

37. Fatty acid biosynthesis (n-C16:0)
   Acetoacetyl-ACP + 20 H+ + 6 Malonyl-[acyl-carrier protein] + 14 NADPH -> 6 Acyl carrier protein + 6 CO2 + 7 H2O + 14 NADP+ + Palmitoyl-ACP (n-C16:0ACP)  (cytosol)

38. Acetyl-CoA ACP transacylase, EC 2.3.1.86
   Acyl carrier protein + Acetyl-CoA <-> Acetyl-ACP + CoA  (cytosol)
   Genes: WP_055110623.1

39. Beta-ketoacyl-ACP synthase, EC 2.3.1.86
   Acetyl-ACP + H+ + Malonyl-[acyl-carrier protein] -> Acyl carrier protein + Acetoacetyl-ACP + CO2  (cytosol)
   Genes: WP_055114658.1

40. Acyl-CoA dehydrogenase (dodecanoyl-CoA), EC 1.3.99.3
   Dodecanoyl-CoA (n-C12:0CoA) + FAD -> Trans-Dodec-2-enoyl-CoA + FADH2  (cytosol)
   Genes: WP_019345108.1 or WP_055109896.1 or ACZYZ2_RS13660 [WP_055112260_1] or WP_055112402.1 or WP_055112425.1 or WP_055117287.1 or WP_055118943.1 or WP_055119695.1

41. 3-hydroxyacyl-CoA dehydratase (3-hydroxydodecanoyl-CoA), EC 4.2.1.74
   (S)-3-Hydroxydodecanoyl-CoA <-> Trans-Dodec-2-enoyl-CoA + H2O  (cytosol)
   Genes: WP_055110037.1 or WP_055110603.1 or WP_055111238.1 or WP_055111369.1 or WP_055112199.1 or WP_055115857.1 or WP_055116777.1 or WP_055117021.1

42. Acyl-CoA dehydrogenase (octadecanoyl-CoA)
   FAD + Stearoyl-CoA (n-C18:0CoA) <-> FADH2 + Trans-Octadec-2-enoyl-CoA  (cytosol)
   Genes: WP_019345108.1 or WP_055109896.1 or ACZYZ2_RS13660 [WP_055112260_1] or WP_055112402.1 or WP_055112425.1 or WP_055117287.1 or WP_055118943.1 or WP_055119695.1

43. 3-cis-2-trans-enoyl-CoA isomerase, EC 5.3.3.8
   Octadecenoyl-CoA (n-C18:1CoA) <-> Trans-Octadec-2-enoyl-CoA  (cytosol)
   Genes: WP_055110037.1 or WP_055110603.1 or WP_055111238.1 or WP_055111369.1 or WP_055112199.1 or WP_055115857.1 or WP_055117021.1

44. 3-hydroxyacyl-CoA dehydratase (3-hydroxyoctadecanoyl-CoA), EC 4.2.1.134
   (S)-3-Hydroxyoctadecanoyl-CoA <-> H2O + Trans-Octadec-2-enoyl-CoA  (cytosol)
   Genes: WP_055110037.1 or WP_055110603.1 or WP_055111238.1 or WP_055111369.1 or WP_055112199.1 or WP_055115857.1 or WP_055117021.1

45. 3-hydroxyacyl-CoA dehydrogenase (3-oxooctadecanoyl-CoA), peroxisomal, EC 1.1.1.35
   3-Oxooctadecanoyl-CoA + H+ + NADH <-> (S)-3-Hydroxyoctadecanoyl-CoA + NAD+  (cytosol)
   Genes: WP_055119399.1

46. Acetyl-CoA C-acyltransferase (decanoyl-CoA) (r), EC 2.3.1.9
   3-Oxododecanoyl-CoA + CoA -> Acetyl-CoA + Decanoyl-CoA (n-C10:0CoA)  (cytosol)
   Genes: WP_055112429.1 or WP_055116620.1 or WP_055116771.1 or WP_055120053.1 or WP_055121046.1

47. 3-hydroxyacyl-CoA dehydrogenase (3-oxododecanoyl-CoA), EC 1.1.1.35
   3-Oxododecanoyl-CoA + H+ + NADH <-> (S)-3-Hydroxydodecanoyl-CoA + NAD+  (cytosol)
   Genes: WP_055119399.1

48. 3-hydroxyacyl-CoA dehydrogenase (3-oxododecanoyl-CoA), EC 1.1.1.35
   (S)-3-Hydroxydodecanoyl-CoA + NAD+ -> 3-Oxododecanoyl-CoA + H+ + NADH  (cytosol)
   Genes: WP_039323835.1